Organism: Bacillus methanolicus MGA3. Proteins placed by automatic annotation (unreviewed entries).

Sub-pathway: 5-aminolevulinate from L-glutamyl-tRNA(Glu)
Step 1 of 2: glutamyl-tRNA reductase (EC 1.2.1.70). Genes: hemA (BMMGA3_12695, I3ECS6)
  (S)-4-amino-5-oxopentanoate + tRNA(Glu) + NADP(+) = L-glutamyl-tRNA(Glu) + NADPH + H(+) [RHEA:12344]
Step 2 of 2: glutamate-1-semialdehyde 2,1-aminomutase (EC 5.4.3.8). Genes: hemL1 (BMMGA3_03485, I3E2L9), hemL (BMMGA3_12670, I3ECT1)
  (S)-4-amino-5-oxopentanoate = 5-aminolevulinate [RHEA:14265]

Sub-pathway: coproporphyrinogen-III from 5-aminolevulinate
Step 1 of 4: porphobilinogen synthase (EC 4.2.1.24). Genes: hemB (BMMGA3_12675, I3ECT0)
  2 5-aminolevulinate = porphobilinogen + 2 H2O + H(+) [RHEA:24064]
Step 3 of 4: uroporphyrinogen-III synthase (EC 4.2.1.75). Genes: BMMGA3_12680 (I3ECS9)
  hydroxymethylbilane = uroporphyrinogen III + H2O [RHEA:18965]
Step 4 of 4: uroporphyrinogen decarboxylase (EC 4.1.1.37). Genes: hemE (BMMGA3_04140, I3E7H0)
  uroporphyrinogen III + 4 H(+) = coproporphyrinogen III + 4 CO2 [RHEA:19865]

Pathway: protoporphyrin-IX biosynthesis (porphyrin-containing compound metabolism) in Bacillus methanolicus MGA3.
